# Solute transport > carrier-mediated transport > MTCC-type transporter activities > solute transporter

Organism: Solanum tuberosum
Source: MapMan bin assignment (Mercator4 v7, UniTato)

Genes assigned to this bin (1):
- Soltu.DM.08G027820

Identifier: 24.2.13.30
Parent bin: Solute transport > carrier-mediated transport > MTCC-type transporter activities
